Carbohydrate-active enzymes of one genome, by CAZy family (locus or protein name [GenBank protein]).
Glycoside Hydrolases (GH) in 13 proteins; GlycosylTransferases (GT) in 25 proteins; Carbohydrate Esterases (CE) in 3 proteins; Carbohydrate-Binding Modules (CBM) in 12 proteins

GH5 (1): Tph_c00350 [AFV10285.1]
GH15 (1): Tph_c09170 [AFV11147.1]
GH18 (3): Tph_c23030 [AFV12493.1]; Tph_c26870 (YdhD) [AFV12852.1]; Tph_c24640 [AFV12641.1]
GH23 (2): Tph_c08170 (YjbJ) [AFV11047.1]; Tph_c18050 [AFV12005.1]
GH57 (1): Tph_c09150 [AFV11145.1]
GH77 (1): Tph_c26440 (MalQ) [AFV12812.1]
GHnc (1): Tph_c26470 [AFV12815.1]
GT2 (3): Tph_c07760 (IcaA) [AFV11008.1]; Tph_c16170 [AFV11822.1]; Tph_c14130 (fragment) [AFV11623.1]
GT4 (11): Tph_c02290 [AFV10476.1]; Tph_c02730 [AFV10520.1]; Tph_c02780 [AFV10525.1]; Tph_c02810 (EpsD) [AFV10528.1]; Tph_c09080 [AFV11138.1]; Tph_c12950 (MgtA) [AFV11516.1]; Tph_c15510 [AFV11757.1]; Tph_c20200 [AFV12214.1]; Tph_c26450 (TreT) [AFV12813.1]; Tph_c29110 (Manc2) [AFV13073.1]; Tph_c29130 [AFV13075.1]
GT5 (1): Tph_c11790 (GlgA) [AFV11401.1]
GT26 (1): Tph_c28170 (TarA) [AFV12982.1]
GT28 (2): Tph_c12640 (MurG) [AFV11485.1]; Tph_c22650 [AFV12455.1]
GT51 (1): Tph_c11800 (PbpF) [AFV11402.1]
GT81+GH130 (1): Tph_c29100 [AFV13072.1]
GT119 (3): Tph_c12630 (Spove2) [AFV11484.1]; Tph_c06040 (Spove1) [AFV10841.1]; Tph_c14250 (FtsW) [AFV11634.1]
GT121 (1): Tph_c16610 [AFV11866.1]
GTnc (1): Tph_c08160 [AFV11046.1]
CE4 (3): Tph_c04020 (PdaA) [AFV10649.1]; Tph_c11380 [AFV11360.1]; Tph_c13630 (fragment) [AFV11579.1]
CBM48+GH13 (2): Tph_c26460 (Trez1) [AFV12814.1]; Tph_c26480 [AFV12816.1]
CBM50 (3): Tph_c23010 [AFV12491.1]; Tph_c28430 [AFV13008.1]; Tph_c28100 [AFV12975.1]
CBM50+CBM50 (3): Tph_c04430 [AFV10686.1]; Tph_c11650 (LytF) [AFV11387.1]; Tph_c27800 [AFV12945.1]
CBM50+CBM50+CBM50 (1): Tph_c08100 [AFV11040.1]
CBM50+CBM50+CBM50+CBM50+CBM50 (1): Tph_c18470 (Sleb1) [AFV12044.1]
CBMnc (2): Tph_c10380 [AFV11261.1]; Tph_c09070 [AFV11137.1]

This is Thermacetogenium phaeum DSM 12270.